Alanine and Aspartate Metabolism in Dietzia maris DSM 43672
Subsystem of EMBL GEMs Dietzia maris DSM 43672, a genome-scale metabolic model of Dietzia maris DSM 43672. It holds 7 reactions and 9 genes.
The model file names no subsystems; reactions are grouped by the subsystem or pathway that their identifiers have in BiGG, VMH, KEGG or MetaCyc, so a group may be only a fragment of its pathway.

reaction | equation | compartment | EC | gene rule | PMID
ALAR: Alanine racemase | L-Alanine <-> D-Alanine | cytosol | 5.1.1.1 | WP_063935675.1 | -
DAAD: D-Amino acid dehydrogenase | D-Alanine + Flavin adenine dinucleotide oxidized + H2O -> Flavin adenine dinucleotide reduced + Ammonium + Pyruvate | cytosol | 1.4.99.1 | WP_063935187.1 | -
ALATA_L: L-alanine transaminase | 2-Oxoglutarate + L-Alanine <-> L-Glutamate + Pyruvate | cytosol | 2.6.1.2 | WP_061227635.1 or WP_061228154.1 | -
ASPTA: Aspartate transaminase | 2-Oxoglutarate + L-Aspartate <-> L-Glutamate + Oxaloacetate | cytosol | 2.6.1.1 | WP_061228972.1 or WP_063934966.1 | -
ASNN: L-asparaginase | L-Asparagine + H2O -> L-Aspartate + Ammonium | cytosol | 3.5.1.38 | WP_061229113.1 | -
ASNS1: Asparagine synthase (glutamine-hydrolysing) | L-Aspartate + ATP + L-Glutamine + H2O -> AMP + L-Asparagine + L-Glutamate + H+ + Diphosphate | cytosol | 6.3.5.4 | WP_061229914.1 | -
ASPT: L-aspartase | L-Aspartate -> Fumarate + Ammonium | cytosol | 4.3.1.1 | WP_061229270.1 | -

Genes: WP_063935675.1, WP_061227635.1, WP_061228154.1, WP_061229113.1, WP_061229914.1, WP_061229270.1, WP_061228972.1, WP_063934966.1, WP_063935187.1